MapMan bin: Cell cycle organisation > DNA replication > preinitiation > helicase loading factor (CDC6)
Species: Actinidia chinensis
Database: MapMan bin assignment (PLAZA 5.0)
Identifier: 13.2.1.4
Parent bin: Cell cycle organisation > DNA replication > preinitiation

Genes assigned to this bin (2):
- Actinidia23893
- Actinidia34451
